DUMP biosynthesis in Psophia crepitans

Class: Pyrimidine metabolism. Proteins placed by automatic annotation (unreviewed entries).

Sub-pathway: dUMP from dCTP (dUTP route)
Step 2 of 2: dUTP diphosphatase (EC 3.6.1.23). Genes: Dut (PSOCRE_R11760, A0A7K9XJL0)
  dUTP + H2O = dUMP + diphosphate + H(+) [RHEA:10248]
